lipid-dependent phytate biosynthesis I (via Ins(1,4,5)P3)

Organism: Camellia sinensis
Source: TeaCyc enzyme list, placed on PMN pathways by enzyme name (computationally predicted pathway/genome database)

Identifier: PWY-4541
Synonyms: lipid-dependent phytic acid biosynthesis I (via Ins(1,4,5)P3); lipid-dependent InsP6 biosynthesis I (via Ins(1,4,5)P3)
Pathway class: Cyclitol Degradation; Cyclitols Biosynthesis
Linked pathways: D-myo-inositol 1,3,4,5,6-pentakisphosphate -> lipid-dependent phytate biosynthesis II (via Ins(1,3,4)P3); D-myo-inositol (1,4,5)-trisphosphate -> phospholipases

Summary (from the reference record of this pathway):
General Information: Phytate (phytic acid) is the most abundant myo-inositol phosphate (hexakisphosphate) in plant cells. Phytate serves as a storage form of myo-inositol, phosphate and mineral nutrients for utilization during seed germination and seedling growth. It is deposited within single-membrane storage organelles referred to as protein bodies and is usually present as mixed complexes with minerals (K+, Mg2+, Ca2+, Fe2+, Zn2+) known as phytin [PMID 11590064, 8744268]. Up to 80% of the total seed phosphorus is stored in phytin [PMID 15700415]. Although phytate is found in large quantities in seeds, it is also present in other plant tissues and organs such as pollen, roots, tuber and turions (for review see [PMID 14568069]). The potential of phytate to form very stable complexes with mineral and proteins confers upon this molecule its notorious antinutritional properties. Humans and monogastric animals lack the hydrolytic phytases in their digestive tract. Therefore, the high concentrations of phytate in food grains and its ability to chelate mineral cations compromise mineral absorption. Undigested phytate in animal waste also contributes to eutrophication and environmental phosphorus pollution [PMID 11590064, 11906835]. Currently, little is known of the biosynthesis of phytate. There appears to be several routes of synthesis: a lipid-dependent route which uses Ins(1,4,5)P3 produced from phosphatidylinositol 4,5-biphosphate hydrolysis by phospholipase C (see phospholipases), and a lipid-independent route relying on the phosphorylation of myo-inositol or Ins(3)P. This Pathway in Plants: In this pathway, phytate is obtained from the successive phosphorylation of Ins(1,4,5)P3. This latter compound is released from PtdIns(4,5)P2 (phosphatidylinositol 4,5-biphosphate) by the action of a specific phospholipase C. The following phosphorylation steps are catalyzed by two enzymes: an Ins(1,4,5)P3 3-/5-/6-kinase, which in Arabidopsis thaliana is encoded by two genes, AtIPK2α andAtIPK2β; and an inositol polyphosphate 2-kinase, encoded by the Arabidopsis AtIPK1 gene. All of these proteins can catalyze the conversion of several inositol phosphates.

Reactions in order:
1. D-myo-inositol (1,4,5)-trisphosphate + ATP => H+ + D-myo-inositol (1,4,5,6)-tetrakisphosphate + ADP (EC 2.7.1.151; 2.7.1.151-RXN)
   no enzyme is linked to this step in the database
2. D-myo-inositol (1,4,5,6)-tetrakisphosphate + ATP => H+ + D-myo-inositol 1,3,4,5,6-pentakisphosphate + ADP (EC 2.7.1.151; RXN-7162)
   no enzyme is linked to this step in the database
3. ATP + D-myo-inositol 1,3,4,5,6-pentakisphosphate => ADP + phytate + H+ (EC 2.7.1.158; RXN-7163)
   enzyme: inositol-1,3,4,5,6-pentakisphosphate 2-kinase, encoded by CSS0020037, CSS0003923, CSS0009417, CSS0013699, CSS0017750
4. D-myo-inositol (1,4,5,6)-tetrakisphosphate + ATP => H+ + D-myo-inositol (1,2,4,5,6)-pentakisphosphate + ADP (EC 2.7.1; RXN-7182)
   no enzyme is linked to this step in the database
   follows step 1

Genes (5): CSS0020037, CSS0003923, CSS0009417, CSS0013699, CSS0017750
